Target: Brd2
Organism: Rattus norvegicus (translated from human by orthology)
Evidence: text mining, prediction, high-throughput screens or automatic expansion of pathway diagrams; not curated as such by hand
Identifier: Q6MGA9
Protein name: Bromodomain-containing protein 2

Text-mined or predicted regulation:
- A6JJR8 acts on Brd2 [NetworKIN; PMID 17570479]
- Cdk2 acts on Brd2 [NetworKIN; PMID 17570479]
- Gsk3b acts on Brd2 [NetworKIN; PMID 17570479]
- Gli2 induces transcription of Brd2 [TFactS, DoRothEA confidence D; PMID 14691458]
- Transcription factors without a cited paper, each regulates transcription of Brd2: A0A8I5ZMQ8, A6KC47, Ets1, Mitf, Spi1 [PAZAR, DoRothEA confidence D]; A0A8I6AE94, A6HRJ3, A6HTZ6, A6JL80, A6KIC0, Atf2, Bcl11a, Cebpd, Crem, Cux1, E2f6, Etv4, Foxk2, Foxp2, Hbp1, Irf2, Irf9, Maz, Mnt, Mxi1, Mynn, Pax5, Rxra, Smad5, Sp4, Tfdp1, Tgif2, Thap1, Zfp318, Zhx2 [ReMap, DoRothEA confidence D]; A6JNT8, Gtf2b, Jun, Jund, Nfkb1, Nrf1, Taf1, Zbtb7a [ENCODE-proximal]; A6K2T4 [JASPAR, ReMap, DoRothEA confidence C]; Egr1 [JASPAR, PAZAR, ReMap, DoRothEA confidence B]; Fos [JASPAR, PAZAR, DoRothEA confidence C]; Hnf4a [HOCOMOCO, JASPAR, PAZAR, DoRothEA confidence C]; Usf2 [HOCOMOCO, JASPAR, ReMap, DoRothEA confidence C]; Zfp263 [ARACNe-GTEx, ENCODE-proximal, PAZAR, DoRothEA confidence D]; Znf740 [ARACNe-GTEx, ReMap, DoRothEA confidence C]
- Phosphorylation at Ser297 by Cdk2 [KEA; PMID 17570479]; Gsk3b [KEA; PMID 17570479]; A6JJR8 [KEA; PMID 17570479]
- Phosphorylation at Ser300 by Cdk2 [KEA; PMID 17570479]; Gsk3b [KEA; PMID 17570479]; A6JJR8 [KEA; PMID 17570479]